Organism: Streptosporangium roseum DSM 43021. Proteins placed by automatic annotation (unreviewed entries).

Sub-pathway: S-adenosyl-L-methionine from L-methionine
Step 1 of 1: methionine adenosyltransferase (EC 2.5.1.6). Genes: metK (Sros_2818, D2B6L2)
  L-methionine + ATP + H2O = S-adenosyl-L-methionine + phosphate + diphosphate [RHEA:21080]

Pathway: S-adenosyl-L-methionine biosynthesis (amino-acid biosynthesis) in Streptosporangium roseum DSM 43021.
